Pathway: Porphyrin metabolism - Euwallacea fornicatus (polyphagous shot-hole borer)
KEGG pathway efor00860
Organism: Euwallacea fornicatus (polyphagous shot-hole borer) (Eukaryotes > Animals > Insects > Coleoptera)
Genes are placed on KEGG's reference pathway by orthology. The organism may not use every step.
Only part of this genome's gene assignments is listed here.
Class: Metabolism > Metabolism of cofactors and vitamins

Heme biosynthesis, animals and fungi, glycine => heme (module M00868, complete in this genome)
Step 1: Glycine => 5-Aminolevulinate. Succinyl-CoA + Glycine <=> 5-Aminolevulinate + CoA + CO2 (R00830, EC 2.3.1.37). Catalysed by 5-aminolevulinate synthase: Alas (136347035).
Step 2: 5-Aminolevulinate => Porphobilinogen. 2 5-Aminolevulinate <=> Porphobilinogen + 2 H2O (R00036, EC 4.2.1.24). Catalysed by porphobilinogen synthase: Pbgs (136348184).
Step 3: Porphobilinogen => Hydroxymethylbilane. 4 Porphobilinogen + H2O <=> Hydroxymethylbilane + 4 Ammonia (R00084, EC 2.5.1.61). Catalysed by hydroxymethylbilane synthase: l(3)02640 (136343085).
Step 4: Hydroxymethylbilane => Uroporphyrinogen III. Hydroxymethylbilane <=> Uroporphyrinogen III + H2O (R03165, EC 4.2.1.75). Catalysed by uroporphyrinogen-III synthase: 136347792.
Step 5: Uroporphyrinogen III => Coproporphyrinogen III. Uroporphyrinogen III <=> Coproporphyrinogen III + 4 CO2 (R03197, EC 4.1.1.37). Catalysed by uroporphyrinogen decarboxylase: Urod (136350651).
Step 6: Coproporphyrinogen III => Protoporphyrinogen IX. Coproporphyrinogen III + Oxygen <=> Protoporphyrinogen IX + 2 CO2 + 2 H2O (R03220, EC 1.3.3.3). Catalysed by coproporphyrinogen III oxidase: Coprox (136342824).
Step 7: Protoporphyrinogen IX => Protoporphyrin. Protoporphyrinogen IX + 3 Oxygen <=> Protoporphyrin + 3 Hydrogen peroxide (R03222, EC 1.3.3.4). Catalysed by protoporphyrinogen/coproporphyrinogen III oxidase: Ppox (136347276).
Step 8: Protoporphyrin => Heme. Protoporphyrin + Fe2+ <=> Heme + 2 H+ (R00310, EC 4.98.1.1). Catalysed by protoporphyrin/coproporphyrin ferrochelatase: FeCH (136347100).

Heme biosynthesis, bacteria, glutamyl-tRNA => coproporphyrin III => heme (module M00926, partly present)
Step 1: L-Glutamyl-tRNA(Glu) => (S)-4-Amino-5-oxopentanoate. Reaction R04109.
Step 2: (S)-4-Amino-5-oxopentanoate => 5-Aminolevulinate. Reaction R02272.
Step 3: 5-Aminolevulinate => Porphobilinogen. Reaction R00036 (Pbgs), as in step 2 of module M00868.
Step 4: Porphobilinogen => Hydroxymethylbilane. Reaction R00084 (l(3)02640), as in step 3 of module M00868.
Step 5: Hydroxymethylbilane => Uroporphyrinogen III. Reaction R03165 (136347792), as in step 4 of module M00868.
Step 6: Uroporphyrinogen III => Coproporphyrinogen III. Reaction R03197 (Urod), as in step 5 of module M00868.
Step 7: Coproporphyrinogen III => Coproporphyrin III. Coproporphyrinogen III + 3 Oxygen <=> Coproporphyrin III + 3 Hydrogen peroxide (R04178, EC 1.3.3.15). Catalysed by protoporphyrinogen/coproporphyrinogen III oxidase: Ppox.
Step 8: Coproporphyrin III => Fe-coproporphyrin III. Fe-coproporphyrin III + 2 H+ <=> Coproporphyrin III + Fe2+ (R11329, EC 4.99.1.9). Catalysed by protoporphyrin/coproporphyrin ferrochelatase: FeCH.
Step 9: Fe-coproporphyrin III => Heme. Reaction R11522.

Further reactions
* L-Glutamate => L-Glutamyl-tRNA(Glu). tRNA(Glu) + L-Glutamate + ATP <=> L-Glutamyl-tRNA(Glu) + Diphosphate + AMP (R05578, EC 6.1.1.17). Catalysed by glutamyl-tRNA synthetase: GluRS-m (136341135); bifunctional glutamyl/prolyl-tRNA synthetase: GluProRS (136349258).
* Cob(II)yrinate a,c diamide => Adenosyl cobyrinate a,c diamide. 2 ATP + 2 Cob(II)yrinate a,c diamide + [Reduced NADPH---hemoprotein reductase] <=> 2 Triphosphate + 2 Adenosyl cobyrinate a,c diamide + [Oxidized NADPH---hemoprotein reductase] (R12184, EC 2.5.1.17). Catalysed by cob(I)alamin adenosyltransferase: 136342461.
* Cob(I)yrinate a,c diamide => Adenosyl cobyrinate a,c diamide. Cob(I)yrinate a,c diamide + ATP <=> Adenosyl cobyrinate a,c diamide + Triphosphate (R05220, EC 2.5.1.17). Catalysed by cob(I)alamin adenosyltransferase: 136342461.
* Uroporphyrinogen I => Coproporphyrinogen I. Uroporphyrinogen I <=> Coproporphyrinogen I + 4 CO2 (R04972, EC 4.1.1.37). Catalysed by uroporphyrinogen decarboxylase: Urod.
* Biliverdin => Bilirubin. Bilirubin + NAD+ <=> Biliverdin + NADH + H+ (R02391, EC 1.3.1.24). Catalysed by biliverdin reductase / flavin reductase: 136342253.
* Bilirubin beta-diglucuronide => D-Urobilinogen. Bilirubin beta-diglucuronide + 2 H2O + 3 Reduced acceptor <=> D-Urobilinogen + 2 D-Glucuronate + 3 Acceptor (R04979, EC 3.2.1.31). Catalysed by beta-glucuronidase: 136340220.
* Biliverdin => Bilirubin. Bilirubin + NADP+ <=> Biliverdin + NADPH + H+ (R02393, EC 1.3.1.24). Catalysed by biliverdin reductase / flavin reductase: 136342253.
* Heme => Cytochrome c. Cytochrome c <=> Apocytochrome c + Heme (R02480, EC 4.4.1.17). Catalysed by cytochrome c heme-lyase: Cchl (136343260).
* Heme => Heme O. Heme + H2O + trans,trans-Farnesyl diphosphate <=> Heme O + Diphosphate (R07411, EC 2.5.1.141). Catalysed by heme o synthase: Cox10 (136348681).
* Heme O => Heme A. Heme O + H2O + 2 Acceptor <=> Heme A + 2 Reduced acceptor (R07412, EC 1.17.99.9). Catalysed by heme a synthase: 136345269.
* Cob(I)alamin => Cobamide coenzyme. ATP + Cob(I)alamin <=> Triphosphate + Cobamide coenzyme (R01492, EC 2.5.1.17). Catalysed by cob(I)alamin adenosyltransferase: 136342461.
* Cobinamide => Adenosyl cobinamide. ATP + Cobinamide <=> Triphosphate + Adenosyl cobinamide (R07268, EC 2.5.1.17). Catalysed by cob(I)alamin adenosyltransferase: 136342461.

Modules complete in this genome
* Heme biosynthesis, animals and fungi, glycine => heme (M00868)
